Nitrogen metabolism - Microbulbifer sp. THAF38
KEGG pathway mict00910
Organism: Microbulbifer sp. THAF38 (Prokaryotes > Bacteria > other Gammaproteobacteria > Microbulbifer)
Projected from a reference pathway through KEGG orthologs, so not all of it need apply to this organism.
Class: Metabolism > Energy metabolism

The biological process of the nitrogen cycle is a complex interplay among different microorganisms catalyzing different reactions, where nitrogen is found in various oxidation states ranging from +5 in nitrate to -3 in ammonia. The core nitrogen cycle involves four reduction pathways and two oxidation pathways. Nitrogen fixation is the process of reducing atmospheric molecular nitrogen to ammonia, a biologically useful reduced form incorporated into amino acids and other vital compounds. The ability of fixing atmospheric nitrogen by the nitrogenase enzyme complex is present in restricted prokaryotes (diazotrophs). The other reduction pathways are assimilatory nitrate reduction and dissimilatory nitrate reduction both for conversion to ammonia, and denitrification. Denitrification is a respiration in which nitrate or nitrite is reduced as a terminal electron acceptor under low oxygen or anoxic conditions, producing gaseous nitrogen compounds (N2, NO and N2O) to the atmosphere. The two oxidation pathways are nitrification and anaerobic ammonium oxidation (anammox). Nitrification is the oxidation of ammonia (NH3) with oxygen into nitrite followed by the oxidation of nitrite into nitrate. The first step is performed by ammonia-oxidizing microorganisms (e.g., Nitrosomonas and Nitrosococcus) and the second step by nitrite-oxidizing microorganisms (e.g., Nitrobacter). Anammox is a biochemical process of oxidizing ammonium (NH4+) into dinitrogen gas (N2) using nitrite as an electron acceptor. It occurs in the anammoxosome, a membrane bound compartment inside the cytoplasm, of anammox bacteria (e.g., Planctomycetes).

## Assimilatory nitrate reduction, nitrate => ammonia (module M00531, partly present)
Step 1: Nitrate <=> Nitrite. Nitrite + Acceptor + H2O <=> Nitrate + Reduced acceptor (R00798, EC 1.7.99.-). Catalysed by assimilatory nitrate reductase catalytic subunit: nasA (FIU95_17070).
Step 2: Nitrite => Ammonia. Ammonia + 3 NAD+ + 2 H2O <=> Nitrite + 3 NADH + 3 H+ (R00787, EC 1.7.1.15). Catalysed by nitrite reductase (NADH) large subunit: nasD2 (FIU95_17060); nitrite reductase (NADH) small subunit: nirD (FIU95_17065).

## Further reactions
  Ammonia => L-Glutamine. ATP + L-Glutamate + Ammonia <=> ADP + Orthophosphate + L-Glutamine (R00253, EC 6.3.1.2). Catalysed by glutamine synthetase: puuA1 (FIU95_07040), puuA2 (FIU95_09125), glnA1 (FIU95_16660), glnA2 (FIU95_19870).
  L-Glutamate <=> Ammonia. L-Glutamate + NAD+ + H2O <=> 2-Oxoglutarate + Ammonia + NADH + H+ (R00243, EC 1.4.1.2). Catalysed by glutamate dehydrogenase: gdhB (FIU95_08675).
  L-Glutamate <=> Ammonia. L-Glutamate + NADP+ + H2O <=> 2-Oxoglutarate + Ammonia + NADPH + H+ (R00248, EC 1.4.1.13). Catalysed by glutamate synthase (NADPH) large chain: gltB (FIU95_01090); glutamate synthase (NADPH) small chain: gltD (FIU95_01095).
  L-Glutamine => L-Glutamate. 2 L-Glutamate + NADP+ <=> L-Glutamine + 2-Oxoglutarate + NADPH + H+ (R00114, EC 1.4.1.13). Catalysed by glutamate synthase (NADPH) large chain: gltB; glutamate synthase (NADPH) small chain: gltD.
  CO2 => HCO3-. HCO3- + H+ <=> CO2 + H2O (R10092, EC 4.2.1.1). Catalysed by carbonic anhydrase: can (FIU95_16395).
  2-Nitropropane => Nitrite. Ethylnitronate + Oxygen + Reduced FMN <=> Acetaldehyde + Nitrite + FMN + H2O (R00025, EC 1.13.12.16). Catalysed by nitronate monooxygenase: FIU95_14635.
  Nitrile => Ammonia. Nitrile + 2 H2O <=> Carboxylate + Ammonia (R00540, EC 3.5.5.1). Catalysed by nitrilase: FIU95_06560.

## Other genes on the map
  narK (FIU95_00705): Nitrate/nitrite transporter NarK [K02575]
  narT (FIU95_17050): putative nitrate transporter NarT [K02575]
